L-proline biosynthesis in Vibrio scophthalmi

Class: Amino-acid biosynthesis. Proteins placed by automatic annotation (unreviewed entries).

Sub-pathway: L-glutamate 5-semialdehyde from L-glutamate
Step 1 of 2: glutamate 5-kinase (EC 2.7.2.11). Genes: proB (VSVS05_02150, A0A1B1NLL0)
  L-glutamate + ATP = L-glutamyl 5-phosphate + ADP [RHEA:14877]
Step 2 of 2: glutamate-5-semialdehyde dehydrogenase (EC 1.2.1.41). Genes: proA (VSVS05_02149, A0A1C7FCT4)
  L-glutamate 5-semialdehyde + phosphate + NADP(+) = L-glutamyl 5-phosphate + NADPH + H(+) [RHEA:19541]

Sub-pathway: L-proline from L-glutamate 5-semialdehyde
Step 1 of 1: pyrroline-5-carboxylate reductase (EC 1.5.1.2). Genes: proC (VSVS05_02416, A0A1C7FC30)
  L-proline + NAD(+) = (S)-1-pyrroline-5-carboxylate + NADH + 2 H(+) [RHEA:14105]
  L-proline + NADP(+) = (S)-1-pyrroline-5-carboxylate + NADPH + 2 H(+) [RHEA:14109]
